Organism: Grus americana. Proteins placed by automatic annotation (unreviewed entries).

Sub-pathway: L-arginine from L-ornithine and carbamoyl phosphate
Step 2 of 3: argininosuccinate synthase (EC 6.3.4.5). Genes: Ass1 (GRUAME_R13741, A0A850TU92)
  L-citrulline + L-aspartate + ATP = 2-(N(omega)-L-arginino)succinate + AMP + diphosphate + H(+) [RHEA:10932]

Pathway: L-arginine biosynthesis (amino-acid biosynthesis) in Grus americana.
